# Coenzyme metabolism > thiamine pyrophosphate biosynthesis > hydroxymethylpyrimidine diphosphate biosynthesis > bifunctional hydroxymethylpyrimidine kinase and thiamine-phosphate diphosphorylase (Th1)

Organism: Lactuca sativa
Source: MapMan bin assignment (PLAZA 5.0)

Genes assigned to this bin (1):
- Lsat_1_v5_gn_7_79100

Identifier: 7.2.1.2
Parent bin: Coenzyme metabolism > thiamine pyrophosphate biosynthesis > hydroxymethylpyrimidine diphosphate biosynthesis
